Organism: Elaeis guineensis
Source: MapMan bin assignment (PLAZA 5.0)

Genes assigned to this bin (3):
- p5.00_sc01519_p0002
- p5.00_sc00001_p0913
- p5.00_sc00323_p0001

MapMan bin: Protein biosynthesis > aminoacyl-tRNA synthetase activities > serine-tRNA ligase
Identifier: 17.2.18
Parent bin: Protein biosynthesis > aminoacyl-tRNA synthetase activities
